Photobacterium_phosphoreum_MAG_01__testmultiplegenomes_RAST_fbamodel_SEED_model (TheMEMOLab/SalmonMicrobialGenomeAtlas_SMGA): Alanine, aspartate and glutamate metabolism
Organism: Photobacterium phosphoreum
13 reactions and 18 genes.
The model file names no subsystems; reactions are grouped by the subsystem or pathway that their identifiers have in BiGG, VMH, KEGG or MetaCyc, so a group may be only a fragment of its pathway.

1. Carbon dioxide ammonia ligase ADP forming carbamate phosphorylating, EC 6.3.4.16, 6.3.4.16-
   H2O + 2 ATP + CO2 + NH3 → 2 ADP + Phosphate + 3 H+ + Carbamoylphosphate  (cytosol_0)
   Genes: Photobacterium_phosphoreum_MAG_01__testmultiplegenomes.RAST.CDS.367

2. L-Asparagine amidohydrolase, EC 3.5.1.1, 3.5.1.38
   H2O + L-Asparagine → NH3 + L-Aspartate  (cytosol_0)
   Genes: Photobacterium_phosphoreum_MAG_01__testmultiplegenomes.RAST.CDS.558

3. L-Aspartic acid:oxygen oxidoreductase (deaminating), EC 1.4.3.16, 1.4.3.2
   H2O + O2 + L-Aspartate → NH3 + H2O2 + Oxaloacetate  (cytosol_0)
   Genes: Photobacterium_phosphoreum_MAG_01__testmultiplegenomes.RAST.CDS.351

4. L-Citrulline:L-aspartate ligase (AMP-forming), EC 6.3.4.5
   ATP + L-Aspartate + Citrulline → PPi + AMP + 2 H+ + L-Argininosuccinate  (cytosol_0)
   Genes: Photobacterium_phosphoreum_MAG_01__testmultiplegenomes.RAST.CDS.200

5. 2 Nomega L argininosuccinate arginine lyase fumarate forming, EC 4.3.2.1
   L-Argininosuccinate ⇌ L-Arginine + Fumarate  (cytosol_0)
   Genes: Photobacterium_phosphoreum_MAG_01__testmultiplegenomes.RAST.CDS.201

6. L-Aspartate ammonia-lyase, EC 3.5.1.38, 4.3.1.1
   L-Aspartate ⇌ NH3 + Fumarate  (cytosol_0)
   Genes: Photobacterium_phosphoreum_MAG_01__testmultiplegenomes.RAST.CDS.401

7. L-Alanine:2-oxoglutarate aminotransferase, EC 2.6.1.2
   2-Oxoglutarate + L-Alanine ⇌ Pyruvate + L-Glutamate  (cytosol_0)
   Genes: Photobacterium_phosphoreum_MAG_01__testmultiplegenomes.RAST.CDS.593

8. L glutamine D fructose 6 phosphate isomerase deaminating, EC 2.6.1.16
   L-Glutamine + D-fructose-6-phosphate ⇌ L-Glutamate + D-Glucosamine phosphate  (cytosol_0)
   Genes: Photobacterium_phosphoreum_MAG_01__testmultiplegenomes.RAST.CDS.897

9. L-Glutamate:ammonia ligase (ADP-forming), EC 6.3.1.2
   ATP + NH3 + L-Glutamate → ADP + Phosphate + L-Glutamine + H+  (cytosol_0)
   Genes: Photobacterium_phosphoreum_MAG_01__testmultiplegenomes.RAST.CDS.958

10. L-Glutamine amidohydrolase, EC 3.5.1.2, 3.5.1.38, 6.3.5.4
   H2O + L-Glutamine → NH3 + L-Glutamate  (cytosol_0)
   Genes: (Photobacterium_phosphoreum_MAG_01__testmultiplegenomes.RAST.CDS.479 or Photobacterium_phosphoreum_MAG_01__testmultiplegenomes.RAST.CDS.793) or Photobacterium_phosphoreum_MAG_01__testmultiplegenomes.RAST.CDS.1272 or Photobacterium_phosphoreum_MAG_01__testmultiplegenomes.RAST.CDS.1271

11. L-Glutamate:NADP+ oxidoreductase (deaminating), EC 1.4.1.3, 1.4.1.4
   H2O + NADP + L-Glutamate ⇌ NADPH + NH3 + 2-Oxoglutarate + H+  (cytosol_0)
   Genes: (Photobacterium_phosphoreum_MAG_01__testmultiplegenomes.RAST.CDS.1223 or Photobacterium_phosphoreum_MAG_01__testmultiplegenomes.RAST.CDS.1225) or (Photobacterium_phosphoreum_MAG_01__testmultiplegenomes.RAST.CDS.1222 or Photobacterium_phosphoreum_MAG_01__testmultiplegenomes.RAST.CDS.1224)

12. L-Glutamate:NADP+ oxidoreductase (transaminating), EC 1.4.1.13
   NADP + 2 L-Glutamate ⇌ NADPH + 2-Oxoglutarate + L-Glutamine + H+  (cytosol_0)
   Genes: (Photobacterium_phosphoreum_MAG_01__testmultiplegenomes.RAST.CDS.1225 or Photobacterium_phosphoreum_MAG_01__testmultiplegenomes.RAST.CDS.1223) and (Photobacterium_phosphoreum_MAG_01__testmultiplegenomes.RAST.CDS.1224 or Photobacterium_phosphoreum_MAG_01__testmultiplegenomes.RAST.CDS.1222)

13. L glutamate 1 carboxy lyase 4 aminobutanoate forming, EC 4.1.1.15
   L-Glutamate + H+ → CO2 + GABA  (cytosol_0)
   Genes: Photobacterium_phosphoreum_MAG_01__testmultiplegenomes.RAST.CDS.478